CTP biosynthesis via de novo pathway in Cryobacterium frigoriphilum

Class: Pyrimidine metabolism. Proteins placed by automatic annotation (unreviewed entries).

Sub-pathway: UDP from UMP (UMPK route)
Step 1 of 1: UMP kinase (EC 2.7.4.22). Genes: pyrH (E3T55_02070, A0A4R9AAY0)
  UMP + ATP = UDP + ADP [RHEA:24400]

Sub-pathway: CTP from UDP
Step 2 of 2: CTP synthase (glutamine hydrolyzing) (EC 6.3.4.2). Genes: pyrG (E3T55_15920, A0A4R8ZV06)
  UTP + L-glutamine + ATP + H2O = CTP + L-glutamate + ADP + phosphate + 2 H(+) [RHEA:26426]
  L-glutamine + H2O = L-glutamate + NH4(+) [RHEA:15889]
  UTP + NH4(+) + ATP = CTP + ADP + phosphate + 2 H(+) [RHEA:16597]
